Polypeptide chain elongation in Morchella conica CCBAS932

Class: Protein biosynthesis. Proteins placed by automatic annotation (unreviewed entries).

Member. Genes: P167DRAFT_606201 (A0A3N4KQN8)
  ATP + H2O = ADP + phosphate + H(+) [RHEA:13065]
Other members. Genes: MEF1 (P167DRAFT_507957, A0A3N4KPG1)
